Glycerophospholipid metabolism in Methyloceanibacter caenitepidi

Class: Membrane lipid metabolism. Proteins placed by automatic annotation (unreviewed entries).

Member: glycerol-3-phosphate dehydrogenase [NAD(P)(+)] (EC 1.1.1.94); glycerol-3-phosphate dehydrogenase (NAD(+)) (EC 1.1.1.8). Genes: gpsA (GL4_0371, A0A0A8JZ45)
  sn-glycerol 3-phosphate + NAD(+) = dihydroxyacetone phosphate + NADH + H(+) [RHEA:11092]
  sn-glycerol 3-phosphate + NADP(+) = dihydroxyacetone phosphate + NADPH + H(+) [RHEA:11096]
